# Glutathione metabolism - Wansuia hejianensis
KEGG pathway whj00480
Organism: Wansuia hejianensis (Prokaryotes > Bacteria > Clostridia > Wansuia)
Genes are placed on KEGG's reference pathway by orthology. The organism may not use every step.
Class: Metabolism > Metabolism of other amino acids

[Reactions]
  L-Glutamate => gamma-L-Glutamyl-L-cysteine. ATP + L-Glutamate + L-Cysteine <=> ADP + Orthophosphate + gamma-L-Glutamyl-L-cysteine (R00894, EC 6.3.2.2). Catalysed by glutamate---cysteine ligase: H9Q79_02970.
  Cys-Gly => Glycine + L-Cysteine. Cys-Gly + H2O <=> L-Cysteine + Glycine (R00899, EC 3.4.13.-). Catalysed by dipeptidase D: H9Q79_04915.
  R-S-Cysteinylglycine => S-Substituted L-cysteine + Glycine. R-S-Cysteinylglycine + H2O <=> S-Substituted L-cysteine + Glycine (R04951, EC 3.4.13.-). Catalysed by dipeptidase D: H9Q79_04915.
  NADP+ => NADPH. Isocitrate + NADP+ <=> 2-Oxoglutarate + CO2 + NADPH + H+ (R00267, EC 1.1.1.42). Catalysed by isocitrate dehydrogenase: H9Q79_04345.
  Putrescine => Spermidine. S-Adenosylmethioninamine + Putrescine <=> 5'-Methylthioadenosine + Spermidine (R01920, EC 2.5.1.16). Catalysed by spermidine synthase: speE (H9Q79_07285).
  Cadaverine => Aminopropylcadaverine. S-Adenosylmethioninamine + Cadaverine <=> 5'-Methylthioadenosine + Aminopropylcadaverine (R08359, EC 2.5.1.16). Catalysed by spermidine synthase: speE.
